Glyoxylate cycle in Pseudomonas jessenii

Class: Carbohydrate metabolism. Proteins placed by automatic annotation (unreviewed entries).

Sub-pathway: (S)-malate from isocitrate
Step 2 of 2: malate synthase (EC 2.3.3.9). Genes: glcB (SAMN04490187_0444, A0A231GB02), glcB (FHG55_27210, A0A5C4KR66)
  glyoxylate + acetyl-CoA + H2O = (S)-malate + CoA + H(+) [RHEA:18181]
